Molybdopterin biosynthesis in Achromobacter arsenitoxydans SY8

Class: Cofactor biosynthesis. Proteins placed by automatic annotation (unreviewed entries).

Member: molybdopterin synthase (EC 2.8.1.12). Genes: KYC_24887 (H0FDW7)
  2 [molybdopterin-synthase sulfur-carrier protein]-C-terminal-Gly-aminoethanethioate + cyclic pyranopterin phosphate + H2O = molybdopterin + 2 [molybdopterin-synthase sulfur-carrier protein]-C-terminal Gly-Gly + 2 H(+) [RHEA:26333]
Member: molybdopterin adenylyltransferase (EC 2.7.7.75). Genes: mogA (KYC_13347, H0F7C3)
  molybdopterin + ATP + H(+) = adenylyl-molybdopterin + diphosphate [RHEA:31331]
Member: molybdopterin molybdotransferase (EC 2.10.1.1). Genes: KYC_24897 (H0FDW9)
  adenylyl-molybdopterin + molybdate = Mo-molybdopterin + AMP + H(+) [RHEA:35047]
Member: GTP 3',8-cyclase (EC 4.1.99.22). Genes: aoxD (A5A3H9), moaA (KYC_21396, H0FBX0), moaA (KYC_24907, H0FDX1)
  GTP + AH2 + S-adenosyl-L-methionine = (8S)-3',8-cyclo-7,8-dihydroguanosine 5'-triphosphate + 5'-deoxyadenosine + L-methionine + A + H(+) [RHEA:49576]
Member: cyclic pyranopterin monophosphate synthase (EC 4.6.1.17). Genes: moaC (KYC_24877, H0FDW5)
  (8S)-3',8-cyclo-7,8-dihydroguanosine 5'-triphosphate = cyclic pyranopterin phosphate + diphosphate [RHEA:49580]
Other members. Genes: KYC_24882 (H0FDW6), KYC_24892 (H0FDW8)
